Tyrosine metabolism in Rhizobium favelukesii LPU83
Subsystem of EMBL GEMs Rhizobium favelukesii LPU83, a genome-scale metabolic model of Rhizobium favelukesii LPU83. It holds 8 reactions and 4 genes.
The model file names no subsystems; reactions are grouped by the subsystem or pathway that their identifiers have in BiGG, VMH, KEGG or MetaCyc, so a group may be only a fragment of its pathway.

1. 4 Hydroxyphenylpyruvateoxygen oxidoreductase (34HPPOR), EC 1.13.11.27
   3-(4-Hydroxyphenyl)pyruvate + O2 -> CO2 + Homogentisate  (cytosol)
   Genes: WP_024315267.1

2. Homogentisateoxygen 1 2 oxidoreductase  decyclizing (HGNTOR), EC 1.13.11.5
   O2 + Homogentisate -> H+ + 4 Maleylacetoacetate  (cytosol)
   Genes: WP_024315264.1

3. Maleylacetoacetate isomerase (MACACI), EC 5.2.1.2
   4 Maleylacetoacetate -> 4 Fumarylacetoacetate  (cytosol)
   Genes: WP_024315262.1

4. Fumarylacetoacetase (FUMAC), EC 3.7.1.2
   H2O + 4 Fumarylacetoacetate -> Acetoacetate + Fumarate + H+  (cytosol)

5. 4 carboxy 2 hydroxymuconate 6 semialdehyde dehydrogenase (4C2HM6SADH), EC 1.2.1.60
   H2O + Nicotinamide adenine dinucleotide + 2-Hydroxy-5-carboxymethylmuconate-Semialdehyde -> 2 H+ + Nicotinamide adenine dinucleotide - reduced + 5-Carboxymethyl-2-hydroxymuconate  (cytosol)

6. 5 carboxymethyl 2 hydroxymuconate delta isomerase (5CM2HMUDI), EC 5.3.3.10
   5-Carboxymethyl-2-hydroxymuconate -> 5-Carboxy-2-oxohept-3-enedioate  (cytosol)

7. 2-hydroxyhepta-2,4-diene-1,7-dioate isomerase (HHDDI)
   2-Hydroxyhepta-2-4-dienedioate <-> 2-Oxohept-3-ene-1,7-dioate  (cytosol)
   Genes: WP_024313197.1

8. 2-oxo-hept-3-ene-1,7-dioate hydratase (OHEDH), EC 4.2.1.-
   H2O + 2-Oxohept-3-ene-1,7-dioate -> 2,4-Dihydroxyhept-2-enedioate  (cytosol)